Aminosugar metabolism in Clostridioides difficile ERR1204032
Subsystem of AGORA2 Clostridioides difficile ERR1204032, a genome-scale metabolic model of Clostridioides difficile ERR1204032, version 2.01. It holds 12 reactions and 12 genes.

1. N-Acetylneuraminate lyase, EC 4.1.3.3
   N-acetylneuraminate => N-acetyl-D-mannosamine + Pyruvate  (cytosol)
   Genes: ERR1204032.contigs.RAST.CDS.2469

2. N-Acetyl-D-Mannosamine Kinase, EC 2.7.1.60
   N-acetyl-D-mannosamine + ATP => N-acetyl-D-mannosamine 6-phosphate(2-) + ADP + H+  (cytosol)
   Genes: ERR1204032.contigs.RAST.CDS.2465

3. N-acetylmannosamine 6-phosphate epimerase, EC 5.1.3.9
   N-acetyl-D-mannosamine 6-phosphate(2-) <=> N-acetyl-D-glucosamine 6-phosphate(2-)  (cytosol)
   Genes: ERR1204032.contigs.RAST.CDS.2470

4. N-Acetylglucosamine-6-Phosphate Deacetylase, EC 3.5.1.25
   N-acetyl-D-glucosamine 6-phosphate(2-) + H2O => Acetate + D-Glucosamine 6-phosphate  (cytosol)
   Genes: ERR1204032.contigs.RAST.CDS.2825 or ERR1204032.contigs.RAST.CDS.1302

5. Glucosamine-6-Phosphate Deaminase, EC 3.5.99.6
   D-Glucosamine 6-phosphate + H2O => D-Fructose 6-phosphate + Ammonium  (cytosol)
   Genes: ERR1204032.contigs.RAST.CDS.2826

6. Glutamine-Fructose-6-Phosphate Transaminase, EC 2.6.1.16
   D-Fructose 6-phosphate + L-glutamine => D-Glucosamine 6-phosphate + L-glutamate  (cytosol)
   Genes: ERR1204032.contigs.RAST.CDS.958

7. UDP-N-acetyl-D-glucosamine 2-epimerase (Hydrolysis), EC 3.2.1.183, 5.1.3.14, 5.1.3.7
   H2O + UDP-N-acetyl-alpha-D-glucosamine(2-) <=> N-acetyl-D-mannosamine + H+ + UDP  (cytosol)
   Genes: ERR1204032.contigs.RAST.CDS.2849

8. UDP-N-Acetylglucosamine Diphosphorylase, EC 2.7.7.23
   N-Acetyl-D-glucosamine 1-phosphate + H+ + UTP => Diphosphate + UDP-N-acetyl-alpha-D-glucosamine(2-)  (cytosol)
   Genes: ERR1204032.contigs.RAST.CDS.1237 and ERR1204032.contigs.RAST.CDS.1237

9. UDP-N-acetylglucosamine 2-epimerase, EC 5.1.3.14
   UDP-N-acetyl-alpha-D-glucosamine(2-) <=> UDP-N-acetyl-D-mannosamine  (cytosol)
   Genes: ERR1204032.contigs.RAST.CDS.2849

10. beta-1,4-N-acetylmannosaminyltransferase, EC 2.4.1.187
   UDP-N-acetyl-D-mannosamine + Undecaprenyl diphospho N-acetyl-glucosamine <=> N-Acetyl-beta-D-mannosaminyl-1,4-N-acetyl-D- glucosaminyldiphosphoundecaprenol + H+ + UDP  (cytosol)

11. UDP-N-Acetylglucosamine 4-Epimerase, EC 5.1.3.7
   UDP-N-acetyl-alpha-D-glucosamine(2-) <=> UDP-N-acetyl-D-galactosamine(2-)  (cytosol)
   Genes: ERR1204032.contigs.RAST.CDS.2140 or ERR1204032.contigs.RAST.CDS.1144

12. UDP-N-acetylglucosamine 1-carboxyvinyltransferase (EC 2.5.1.7)
   Phosphoenolpyruvate + UDP-N-acetyl-alpha-D-glucosamine(2-) <=> phosphate + UDP-N-acetyl-3-O-(1-carboxyvinyl)-D-glucosamine  (cytosol)
   Genes: ERR1204032.contigs.RAST.CDS.955